# Kalax.0743s0009 targets (part 1 of 3)

Organism: Kalanchoe marnieriana
Source: PlantRegMap
Method: promoter scan with the factor's binding motif, no further support

Genes with the motif in their promoter (4124):
Kalax.0205s0011, Kalax.0018s0163, Kalax.1015s0004, Kalax.0039s0084, Kalax.0785s0025, Kalax.0064s0113, Kalax.0056s0025, Kalax.0087s0065, Kalax.0324s0004, Kalax.0178s0083, Kalax.0366s0002, Kalax.2068s0002, Kalax.0233s0040, Kalax.0006s0137, Kalax.0811s0009, Kalax.0822s0007, Kalax.0364s0024, Kalax.0018s0112, Kalax.1131s0006, Kalax.0122s0007, Kalax.0239s0066, Kalax.0607s0005, Kalax.0206s0068, Kalax.0186s0001, Kalax.0106s0042,
Kalax.0394s0051, Kalax.0623s0014, Kalax.0003s0016, Kalax.0002s0009, Kalax.1101s0002, Kalax.0018s0061, Kalax.0027s0118, Kalax.0096s0064, Kalax.0454s0002, Kalax.0557s0013, Kalax.0232s0010, Kalax.0638s0021, Kalax.0015s0166, Kalax.0196s0064, Kalax.0044s0082, Kalax.0003s0124, Kalax.0579s0026, Kalax.0270s0026, Kalax.0043s0077, Kalax.0029s0054, Kalax.0710s0008, Kalax.0818s0015, Kalax.0189s0008, Kalax.0767s0006, Kalax.0047s0040,
Kalax.0210s0010, Kalax.0005s0285, Kalax.0555s0027, Kalax.0300s0044, Kalax.1222s0006, Kalax.0295s0003, Kalax.0226s0024, Kalax.0174s0035, Kalax.0016s0163, Kalax.0399s0022, Kalax.0998s0007, Kalax.0156s0055, Kalax.0809s0013, Kalax.0072s0089, Kalax.0005s0148, Kalax.0040s0097, Kalax.0585s0017, Kalax.1042s0002, Kalax.0144s0011, Kalax.0239s0011, Kalax.0044s0155, Kalax.0343s0012, Kalax.0125s0012, Kalax.0033s0025, Kalax.0388s0011,
Kalax.0062s0011, Kalax.0018s0153, Kalax.0019s0025, Kalax.0193s0063, Kalax.0441s0031, Kalax.0181s0070, Kalax.0385s0041, Kalax.0204s0042, Kalax.1489s0006, Kalax.0004s0267, Kalax.1076s0001, Kalax.1492s0001, Kalax.0598s0018, Kalax.1103s0010, Kalax.0008s0183, Kalax.0031s0063, Kalax.0028s0121, Kalax.1320s0002, Kalax.0043s0002, Kalax.0241s0066, Kalax.0347s0041, Kalax.1319s0008, Kalax.0436s0014, Kalax.0422s0003, Kalax.0134s0043,
Kalax.0010s0043, Kalax.0263s0007, Kalax.0115s0087, Kalax.0006s0160, Kalax.0087s0057, Kalax.0091s0066, Kalax.0493s0058, Kalax.0145s0002, Kalax.0150s0052, Kalax.1377s0001, Kalax.0081s0012, Kalax.0093s0059, Kalax.0232s0052, Kalax.0011s0042, Kalax.0249s0018, Kalax.0114s0120, Kalax.0040s0111, Kalax.0756s0009, Kalax.0617s0020, Kalax.0899s0016, Kalax.0215s0012, Kalax.0065s0002, Kalax.1433s0005, Kalax.0003s0235, Kalax.0196s0012,
Kalax.0164s0024, Kalax.0461s0001, Kalax.0466s0003, Kalax.0879s0011, Kalax.0136s0045, Kalax.0142s0025, Kalax.0224s0036, Kalax.0008s0002, Kalax.1046s0002, Kalax.0110s0023, Kalax.0119s0062, Kalax.0264s0027, Kalax.0075s0045, Kalax.0286s0015, Kalax.0186s0024, Kalax.0836s0016, Kalax.0958s0005, Kalax.0564s0008, Kalax.1441s0005, Kalax.0025s0122, Kalax.0021s0117, Kalax.0349s0012, Kalax.0258s0010, Kalax.0029s0006, Kalax.0084s0106,
Kalax.0012s0247, Kalax.0566s0027, Kalax.0669s0026, Kalax.0708s0004, Kalax.0336s0009, Kalax.0002s0134, Kalax.1137s0001, Kalax.0693s0002, Kalax.0710s0004, Kalax.0189s0050, Kalax.1579s0002, Kalax.0475s0016, Kalax.0856s0003, Kalax.0790s0014, Kalax.0883s0003, Kalax.0693s0006, Kalax.1681s0003, Kalax.1083s0004, Kalax.0536s0033, Kalax.0461s0008, Kalax.0528s0002, Kalax.0998s0010, Kalax.0385s0042, Kalax.0402s0021, Kalax.0507s0020,
Kalax.0618s0018, Kalax.0510s0018, Kalax.0831s0009, Kalax.0225s0068, Kalax.0562s0012, Kalax.1115s0006, Kalax.0144s0066, Kalax.0228s0007, Kalax.0206s0026, Kalax.0256s0052, Kalax.0099s0004, Kalax.0255s0038, Kalax.0222s0017, Kalax.0106s0055, Kalax.0344s0009, Kalax.0001s0183, Kalax.0458s0015, Kalax.0258s0022, Kalax.0469s0007, Kalax.0049s0088, Kalax.0391s0028, Kalax.0390s0018, Kalax.0308s0035, Kalax.0410s0016, Kalax.0013s0187,
Kalax.0379s0018, Kalax.0065s0116, Kalax.0113s0012, Kalax.0500s0006, Kalax.0018s0183, Kalax.0198s0049, Kalax.1245s0006, Kalax.0882s0003, Kalax.0009s0159, Kalax.0361s0013, Kalax.1083s0007, Kalax.0310s0010, Kalax.0302s0051, Kalax.0158s0042, Kalax.0279s0008, Kalax.0098s0063, Kalax.1433s0007, Kalax.0759s0003, Kalax.0016s0192, Kalax.0002s0081, Kalax.1454s0001, Kalax.0109s0009, Kalax.0310s0072, Kalax.0216s0034, Kalax.0038s0120,
Kalax.0514s0015, Kalax.0143s0059, Kalax.0341s0002, Kalax.0287s0043, Kalax.0033s0093, Kalax.0543s0022, Kalax.1332s0004, Kalax.0124s0069, Kalax.0050s0106, Kalax.0682s0019, Kalax.0543s0024, Kalax.0055s0087, Kalax.0584s0011, Kalax.0622s0028, Kalax.0121s0023, Kalax.0492s0013, Kalax.0210s0059, Kalax.0018s0018, Kalax.0001s0151, Kalax.0530s0029, Kalax.0096s0078, Kalax.1002s0008, Kalax.0953s0011, Kalax.0044s0047, Kalax.0051s0106,
Kalax.0201s0049, Kalax.0132s0001, Kalax.0034s0037, Kalax.0036s0112, Kalax.0002s0097, Kalax.0393s0032, Kalax.0601s0010, Kalax.0676s0010, Kalax.0031s0047, Kalax.0444s0016, Kalax.0005s0279, Kalax.0568s0017, Kalax.0065s0050, Kalax.0355s0015, Kalax.1528s0005, Kalax.0610s0034, Kalax.0063s0012, Kalax.0892s0007, Kalax.0592s0020, Kalax.0159s0055, Kalax.0495s0008, Kalax.0874s0012, Kalax.0025s0134, Kalax.1945s0002, Kalax.0246s0027,
Kalax.0279s0002, Kalax.0004s0238, Kalax.0739s0012, Kalax.0292s0043, Kalax.0004s0077, Kalax.0090s0028, Kalax.0012s0145, Kalax.1584s0001, Kalax.1026s0007, Kalax.0026s0192, Kalax.0404s0015, Kalax.0812s0014, Kalax.0008s0206, Kalax.0115s0051, Kalax.0016s0123, Kalax.0436s0003, Kalax.1530s0002, Kalax.0064s0010, Kalax.0273s0049, Kalax.0055s0053, Kalax.0163s0010, Kalax.0008s0062, Kalax.0006s0062, Kalax.0410s0039, Kalax.0162s0060,
Kalax.0146s0068, Kalax.0678s0003, Kalax.0036s0071, Kalax.0104s0040, Kalax.1386s0002, Kalax.0023s0078, Kalax.0211s0035, Kalax.0034s0193, Kalax.1394s0006, Kalax.0097s0084, Kalax.0036s0047, Kalax.0091s0041, Kalax.0448s0006, Kalax.0036s0122, Kalax.1054s0001, Kalax.0205s0053, Kalax.0090s0013, Kalax.0006s0238, Kalax.0653s0010, Kalax.0577s0015, Kalax.1201s0001, Kalax.0710s0006, Kalax.0185s0037, Kalax.0172s0003, Kalax.0052s0017,
Kalax.0010s0107, Kalax.0462s0028, Kalax.0010s0023, Kalax.0617s0019, Kalax.0278s0044, Kalax.0191s0053, Kalax.0015s0139, Kalax.0138s0011, Kalax.0456s0020, Kalax.0842s0009, Kalax.0375s0034, Kalax.0419s0011, Kalax.1558s0004, Kalax.0014s0175, Kalax.0073s0037, Kalax.0061s0005, Kalax.0287s0011, Kalax.0164s0064, Kalax.0057s0124, Kalax.0641s0008, Kalax.0138s0069, Kalax.0075s0072, Kalax.0067s0089, Kalax.0384s0025, Kalax.1594s0003,
Kalax.0105s0022, Kalax.0186s0015, Kalax.0012s0183, Kalax.0479s0028, Kalax.0951s0002, Kalax.0432s0010, Kalax.0630s0003, Kalax.0040s0099, Kalax.0925s0005, Kalax.0031s0096, Kalax.0267s0063, Kalax.0285s0040, Kalax.0761s0003, Kalax.0177s0033, Kalax.0087s0026, Kalax.0049s0095, Kalax.0087s0023, Kalax.0111s0044, Kalax.0010s0093, Kalax.0767s0012, Kalax.0047s0069, Kalax.0057s0015, Kalax.0246s0024, Kalax.0009s0030, Kalax.0804s0014,
Kalax.0420s0036, Kalax.0010s0160, Kalax.0140s0069, Kalax.1030s0005, Kalax.0222s0024, Kalax.0172s0009, Kalax.0331s0020, Kalax.0001s0150, Kalax.0051s0100, Kalax.1140s0001, Kalax.0559s0023, Kalax.0870s0017, Kalax.0249s0011, Kalax.1496s0003, Kalax.0846s0012, Kalax.0060s0073, Kalax.0013s0112, Kalax.0013s0076, Kalax.0164s0029, Kalax.0041s0061, Kalax.0013s0188, Kalax.0026s0022, Kalax.0007s0089, Kalax.0167s0017, Kalax.0031s0009,
Kalax.0540s0008, Kalax.0113s0017, Kalax.1331s0002, Kalax.1234s0005, Kalax.0492s0040, Kalax.0066s0072, Kalax.0522s0012, Kalax.0061s0139, Kalax.0179s0046, Kalax.0133s0025, Kalax.0058s0048, Kalax.1007s0007, Kalax.0765s0010, Kalax.0036s0084, Kalax.0876s0001, Kalax.0100s0075, Kalax.1006s0012, Kalax.0170s0002, Kalax.0146s0058, Kalax.0360s0005, Kalax.0265s0044, Kalax.0999s0006, Kalax.0887s0006, Kalax.0688s0016, Kalax.0632s0007,
Kalax.0444s0023, Kalax.0658s0024, Kalax.0189s0042, Kalax.0015s0009, Kalax.0407s0036, Kalax.1043s0007, Kalax.0102s0073, Kalax.0105s0049, Kalax.0621s0009, Kalax.1559s0004, Kalax.0132s0088, Kalax.0136s0070, Kalax.0244s0019, Kalax.0758s0004, Kalax.0625s0003, Kalax.0298s0057, Kalax.0300s0007, Kalax.0050s0027, Kalax.0413s0014, Kalax.1232s0003, Kalax.0896s0013, Kalax.0214s0032, Kalax.1457s0009, Kalax.0098s0035, Kalax.0467s0013,
Kalax.0015s0204, Kalax.0452s0031, Kalax.0298s0050, Kalax.0317s0031, Kalax.0395s0037, Kalax.0336s0022, Kalax.0670s0019, Kalax.1764s0001, Kalax.1116s0013, Kalax.0983s0011, Kalax.0086s0067, Kalax.0116s0066, Kalax.0437s0008, Kalax.1035s0006, Kalax.0007s0147, Kalax.0070s0031, Kalax.0322s0032, Kalax.0003s0243, Kalax.0045s0072, Kalax.0555s0011, Kalax.0320s0024, Kalax.0078s0090, Kalax.0140s0046, Kalax.0076s0084, Kalax.0004s0243,
Kalax.0130s0075, Kalax.0886s0008, Kalax.0390s0013, Kalax.0765s0016, Kalax.0822s0009, Kalax.0172s0032, Kalax.0747s0024, Kalax.0009s0135, Kalax.0241s0070, Kalax.1667s0003, Kalax.0011s0199, Kalax.0092s0026, Kalax.0166s0058, Kalax.0169s0026, Kalax.0437s0041, Kalax.0003s0177, Kalax.0081s0031, Kalax.0537s0018, Kalax.0028s0173, Kalax.0275s0054, Kalax.0021s0115, Kalax.0172s0007, Kalax.0011s0188, Kalax.0099s0080, Kalax.0218s0038,
Kalax.0100s0089, Kalax.0262s0034, Kalax.0149s0012, Kalax.0425s0030, Kalax.0005s0074, Kalax.0016s0114, Kalax.0035s0114, Kalax.0045s0084, Kalax.0732s0003, Kalax.0126s0055, Kalax.0769s0004, Kalax.0478s0022, Kalax.0136s0111, Kalax.0023s0125, Kalax.1190s0002, Kalax.1202s0006, Kalax.0544s0024, Kalax.1098s0001, Kalax.0262s0011, Kalax.0465s0018, Kalax.0830s0007, Kalax.0205s0084, Kalax.1284s0003, Kalax.0033s0154, Kalax.1750s0001,
Kalax.0940s0010, Kalax.0010s0092, Kalax.0760s0015, Kalax.0618s0011, Kalax.0643s0026, Kalax.0263s0015, Kalax.0020s0184, Kalax.0256s0050, Kalax.1113s0003, Kalax.0581s0003, Kalax.0298s0038, Kalax.0176s0017, Kalax.0854s0015, Kalax.0244s0048, Kalax.0659s0013, Kalax.1472s0008, Kalax.0134s0061, Kalax.0017s0043, Kalax.0003s0198, Kalax.0065s0063, Kalax.1005s0010, Kalax.0509s0017, Kalax.0004s0108, Kalax.0227s0057, Kalax.0550s0002,
Kalax.0067s0045, Kalax.0669s0013, Kalax.0773s0024, Kalax.0983s0008, Kalax.0241s0046, Kalax.0128s0023, Kalax.0033s0078, Kalax.0068s0086, Kalax.0160s0026, Kalax.0782s0010, Kalax.0011s0013, Kalax.0733s0017, Kalax.0979s0009, Kalax.0182s0077, Kalax.0012s0204, Kalax.0010s0276, Kalax.0001s0036, Kalax.0024s0022, Kalax.0038s0139, Kalax.0665s0006, Kalax.0332s0019, Kalax.1046s0014, Kalax.0750s0007, Kalax.0026s0108, Kalax.0158s0054,
Kalax.0218s0006, Kalax.0037s0115, Kalax.0174s0045, Kalax.0001s0268, Kalax.0003s0132, Kalax.0050s0103, Kalax.0005s0291, Kalax.0157s0002, Kalax.0392s0014, Kalax.1385s0003, Kalax.0017s0022, Kalax.0001s0227, Kalax.0042s0058, Kalax.0518s0003, Kalax.0915s0009, Kalax.0060s0025, Kalax.0192s0027, Kalax.0013s0196, Kalax.0067s0085, Kalax.0111s0083, Kalax.0760s0008, Kalax.0068s0084, Kalax.0704s0005, Kalax.1129s0002, Kalax.0003s0220,
Kalax.0253s0036, Kalax.0052s0113, Kalax.0070s0022, Kalax.0395s0021, Kalax.0574s0020, Kalax.1040s0009, Kalax.0035s0125, Kalax.0150s0036, Kalax.0559s0030, Kalax.0984s0002, Kalax.0330s0036, Kalax.0053s0133, Kalax.0199s0066, Kalax.0492s0024, Kalax.0676s0009, Kalax.0112s0066, Kalax.0016s0232, Kalax.0263s0028, Kalax.1330s0001, Kalax.0397s0027, Kalax.0145s0040, Kalax.0762s0015, Kalax.0805s0010, Kalax.0061s0153, Kalax.0057s0068,
Kalax.0622s0010, Kalax.0299s0016, Kalax.0077s0075, Kalax.0379s0015, Kalax.0197s0026, Kalax.0315s0021, Kalax.0042s0074, Kalax.0908s0003, Kalax.0024s0156, Kalax.0497s0026, Kalax.0168s0061, Kalax.0616s0024, Kalax.0380s0025, Kalax.0082s0030, Kalax.0201s0043, Kalax.0541s0016, Kalax.0047s0092, Kalax.0332s0031, Kalax.0007s0159, Kalax.0321s0021, Kalax.0064s0102, Kalax.0001s0082, Kalax.0614s0031, Kalax.0147s0039, Kalax.1589s0001,
Kalax.0429s0019, Kalax.0866s0002, Kalax.0380s0026, Kalax.0272s0018, Kalax.0448s0021, Kalax.0741s0010, Kalax.0661s0010, Kalax.0047s0001, Kalax.0099s0070, Kalax.0089s0064, Kalax.1301s0002, Kalax.0364s0033, Kalax.0018s0110, Kalax.0073s0074, Kalax.0468s0008, Kalax.0579s0025, Kalax.0338s0025, Kalax.0403s0038, Kalax.1376s0002, Kalax.0614s0008, Kalax.1231s0002, Kalax.0172s0062, Kalax.0167s0047, Kalax.0035s0097, Kalax.0189s0064,
Kalax.0397s0007, Kalax.0233s0053, Kalax.0027s0116, Kalax.0009s0110, Kalax.0414s0036, Kalax.0347s0047, Kalax.1249s0007, Kalax.0441s0023, Kalax.0205s0086, Kalax.0002s0241, Kalax.0091s0022, Kalax.0365s0030, Kalax.0190s0026, Kalax.0104s0052, Kalax.0047s0085, Kalax.0043s0016, Kalax.0038s0028, Kalax.0047s0104, Kalax.0136s0015, Kalax.0229s0009, Kalax.0347s0007, Kalax.1193s0007, Kalax.0304s0036, Kalax.0236s0029, Kalax.0242s0022,
Kalax.0073s0016, Kalax.0445s0051, Kalax.0124s0041, Kalax.0631s0023, Kalax.0579s0013, Kalax.0051s0102, Kalax.0064s0036, Kalax.0115s0016, Kalax.0026s0185, Kalax.0277s0060, Kalax.0020s0098, Kalax.0811s0008, Kalax.0031s0062, Kalax.0741s0021, Kalax.0773s0031, Kalax.0425s0035, Kalax.0026s0058, Kalax.0172s0067, Kalax.0192s0023, Kalax.0764s0008, Kalax.0185s0026, Kalax.0215s0004, Kalax.0204s0043, Kalax.1128s0003, Kalax.0351s0043,
Kalax.0267s0051, Kalax.0482s0013, Kalax.0104s0058, Kalax.0102s0077, Kalax.0085s0030, Kalax.0066s0083, Kalax.0574s0011, Kalax.0008s0193, Kalax.1419s0004, Kalax.0184s0025, Kalax.0076s0081, Kalax.0726s0023, Kalax.0678s0013, Kalax.0055s0055, Kalax.0115s0059, Kalax.1139s0001, Kalax.1007s0001, Kalax.0235s0001, Kalax.0752s0021, Kalax.0159s0036, Kalax.0391s0015, Kalax.0391s0034, Kalax.0417s0006, Kalax.0126s0054, Kalax.0079s0027,
Kalax.0056s0144, Kalax.0322s0021, Kalax.0049s0150, Kalax.0239s0005, Kalax.0634s0007, Kalax.0076s0062, Kalax.0014s0196, Kalax.1030s0015, Kalax.0097s0013, Kalax.0411s0013, Kalax.0277s0062, Kalax.0199s0046, Kalax.0122s0062, Kalax.0064s0002, Kalax.0006s0011, Kalax.0377s0037, Kalax.0605s0009, Kalax.0114s0041, Kalax.0330s0038, Kalax.0327s0001, Kalax.0166s0052, Kalax.0491s0020, Kalax.0355s0028, Kalax.0170s0039, Kalax.0642s0010,
Kalax.0019s0144, Kalax.0237s0016, Kalax.0056s0083, Kalax.0907s0013, Kalax.0700s0005, Kalax.0608s0020, Kalax.0042s0106, Kalax.0061s0048, Kalax.0611s0013, Kalax.1275s0007, Kalax.0969s0005, Kalax.0273s0059, Kalax.0208s0017, Kalax.0152s0070, Kalax.0598s0013, Kalax.0821s0001, Kalax.0636s0028, Kalax.0006s0213, Kalax.0862s0009, Kalax.0364s0038, Kalax.0031s0085, Kalax.0079s0017, Kalax.0190s0031, Kalax.0082s0048, Kalax.0273s0012,
Kalax.0009s0091, Kalax.0162s0029, Kalax.0386s0027, Kalax.0311s0047, Kalax.0405s0022, Kalax.0142s0033, Kalax.0117s0060, Kalax.0103s0025, Kalax.0112s0037, Kalax.0076s0006, Kalax.0409s0038, Kalax.0385s0022, Kalax.0234s0059, Kalax.0492s0006, Kalax.0054s0030, Kalax.0596s0033, Kalax.0559s0013, Kalax.0169s0001, Kalax.0241s0035, Kalax.0911s0018, Kalax.0852s0011, Kalax.0354s0009, Kalax.0206s0027, Kalax.0187s0015, Kalax.0486s0018,
Kalax.0442s0003, Kalax.0062s0074, Kalax.0014s0015, Kalax.0233s0043, Kalax.0117s0106, Kalax.0884s0013, Kalax.0007s0119, Kalax.0091s0002, Kalax.0017s0092, Kalax.1194s0007, Kalax.0544s0030, Kalax.1414s0002, Kalax.0329s0019, Kalax.0846s0016, Kalax.0211s0004, Kalax.0122s0001, Kalax.0016s0177, Kalax.1068s0008, Kalax.0114s0101, Kalax.0192s0032, Kalax.0544s0044, Kalax.1130s0005, Kalax.0443s0020, Kalax.0168s0070, Kalax.0004s0225,
Kalax.0505s0007, Kalax.0089s0086, Kalax.0033s0058, Kalax.0755s0014, Kalax.0023s0093, Kalax.0442s0007, Kalax.0420s0044, Kalax.0051s0051, Kalax.0140s0061, Kalax.1375s0007, Kalax.0097s0025, Kalax.0614s0007, Kalax.0248s0023, Kalax.0483s0022, Kalax.0413s0022, Kalax.0194s0043, Kalax.0753s0003, Kalax.0478s0009, Kalax.0013s0086, Kalax.0027s0096, Kalax.0185s0050, Kalax.1092s0006, Kalax.0096s0030, Kalax.0385s0046, Kalax.0366s0030,
Kalax.0543s0011, Kalax.1126s0002, Kalax.0015s0190, Kalax.0239s0068, Kalax.0158s0056, Kalax.0019s0033, Kalax.0042s0011, Kalax.0123s0049, Kalax.1118s0006, Kalax.0667s0023, Kalax.0026s0200, Kalax.0375s0028, Kalax.0115s0089, Kalax.0439s0038, Kalax.0012s0246, Kalax.0069s0083, Kalax.0011s0117, Kalax.0239s0057, Kalax.0092s0082, Kalax.0213s0027, Kalax.0003s0150, Kalax.0017s0055, Kalax.0260s0016, Kalax.0250s0020, Kalax.0336s0053,
Kalax.0156s0061, Kalax.0205s0083, Kalax.0186s0061, Kalax.0014s0117, Kalax.0893s0004, Kalax.0330s0017, Kalax.0053s0100, Kalax.0037s0122, Kalax.0329s0017, Kalax.0481s0017, Kalax.0181s0063, Kalax.0005s0243, Kalax.0327s0017, Kalax.0168s0003, Kalax.0109s0022, Kalax.0965s0007, Kalax.0029s0138, Kalax.0660s0018, Kalax.0103s0092, Kalax.0755s0010, Kalax.0262s0020, Kalax.0078s0067, Kalax.1025s0009, Kalax.0419s0005, Kalax.0222s0049,
Kalax.0595s0012, Kalax.0267s0026, Kalax.0779s0008, Kalax.0130s0057, Kalax.0790s0003, Kalax.0089s0049, Kalax.0603s0021, Kalax.0031s0004, Kalax.0415s0004, Kalax.0029s0012, Kalax.0110s0017, Kalax.0109s0074, Kalax.0007s0121, Kalax.0043s0080, Kalax.0502s0030, Kalax.1147s0010, Kalax.0467s0009, Kalax.1200s0011, Kalax.0100s0036, Kalax.0002s0243, Kalax.0005s0222, Kalax.0006s0211, Kalax.0449s0027, Kalax.0027s0026, Kalax.0505s0014,
Kalax.0547s0015, Kalax.0743s0009, Kalax.1001s0015, Kalax.0881s0013, Kalax.0372s0036, Kalax.0778s0010, Kalax.0383s0037, Kalax.0054s0002, Kalax.0421s0026, Kalax.0020s0046, Kalax.0302s0042, Kalax.0086s0038, Kalax.0322s0046, Kalax.0098s0011, Kalax.0238s0068, Kalax.0035s0033, Kalax.0670s0028, Kalax.0091s0031, Kalax.0298s0023, Kalax.0811s0017, Kalax.0190s0061, Kalax.0034s0152, Kalax.0077s0050, Kalax.0320s0013, Kalax.0035s0043,
Kalax.0617s0008, Kalax.0451s0035, Kalax.0099s0065, Kalax.0371s0055, Kalax.0004s0310, Kalax.0162s0009, Kalax.0183s0029, Kalax.0407s0030, Kalax.0994s0003, Kalax.0024s0024, Kalax.0740s0014, Kalax.0009s0242, Kalax.0118s0057, Kalax.0616s0006, Kalax.0527s0022, Kalax.0352s0038, Kalax.0020s0068, Kalax.0109s0064, Kalax.1041s0010, Kalax.0024s0007, Kalax.0429s0021, Kalax.0750s0006, Kalax.0469s0009, Kalax.0012s0123, Kalax.0045s0117,
Kalax.0008s0197, Kalax.1200s0002, Kalax.0176s0027, Kalax.0653s0024, Kalax.0090s0043, Kalax.0109s0004, Kalax.0067s0044, Kalax.0174s0030, Kalax.0610s0018, Kalax.0768s0010, Kalax.0835s0009, Kalax.0022s0193, Kalax.0868s0022, Kalax.0025s0121, Kalax.0087s0082, Kalax.0091s0004, Kalax.0204s0039, Kalax.0026s0047, Kalax.0016s0002, Kalax.0107s0015, Kalax.0040s0121, Kalax.0735s0008, Kalax.0386s0003, Kalax.1127s0009, Kalax.0217s0029,
Kalax.0247s0001, Kalax.0028s0155, Kalax.0558s0003, Kalax.0279s0045, Kalax.0326s0005, Kalax.0020s0014, Kalax.0034s0012, Kalax.0756s0006, Kalax.0928s0020, Kalax.0822s0014, Kalax.0058s0023, Kalax.0034s0035, Kalax.0344s0006, Kalax.0021s0076, Kalax.0802s0004, Kalax.0618s0010, Kalax.1081s0006, Kalax.0383s0018, Kalax.0858s0008, Kalax.0070s0060, Kalax.0159s0018, Kalax.0493s0031, Kalax.0139s0080, Kalax.0049s0082, Kalax.0277s0029,
Kalax.0181s0068, Kalax.0135s0004, Kalax.0494s0011, Kalax.0028s0141, Kalax.0093s0021, Kalax.0067s0011, Kalax.0640s0002, Kalax.0321s0023, Kalax.0476s0017, Kalax.1219s0010, Kalax.0033s0139, Kalax.0421s0023, Kalax.0338s0001, Kalax.0746s0017, Kalax.0063s0075, Kalax.1461s0002, Kalax.0558s0014, Kalax.0351s0030, Kalax.1243s0006, Kalax.0119s0011, Kalax.0005s0280, Kalax.0295s0025, Kalax.0104s0049, Kalax.0362s0015, Kalax.0111s0045,
Kalax.0297s0032, Kalax.0330s0027, Kalax.0185s0044, Kalax.0195s0076, Kalax.0796s0010, Kalax.0481s0027, Kalax.0232s0037, Kalax.0177s0070, Kalax.0045s0101, Kalax.0051s0075, Kalax.0950s0008, Kalax.0277s0064, Kalax.0875s0010, Kalax.0172s0047, Kalax.0107s0020, Kalax.0093s0027, Kalax.0582s0004, Kalax.0005s0021, Kalax.0548s0017, Kalax.1356s0002, Kalax.0357s0024, Kalax.0467s0021, Kalax.0092s0070, Kalax.0360s0052, Kalax.0200s0004,
Kalax.0568s0016, Kalax.0042s0060, Kalax.0759s0007, Kalax.0022s0039, Kalax.0196s0039, Kalax.0434s0023, Kalax.1709s0001, Kalax.0857s0008, Kalax.0029s0149, Kalax.0115s0040, Kalax.0013s0042, Kalax.0039s0151, Kalax.0029s0096, Kalax.0345s0008, Kalax.0324s0009, Kalax.0204s0048, Kalax.0007s0209, Kalax.0012s0110, Kalax.0234s0052, Kalax.0622s0026, Kalax.0109s0029, Kalax.0793s0002, Kalax.0036s0147, Kalax.1255s0003, Kalax.0196s0044,
Kalax.0085s0109, Kalax.0195s0010, Kalax.1031s0007, Kalax.1524s0001, Kalax.0179s0030, Kalax.0178s0046, Kalax.0104s0053, Kalax.0439s0024, Kalax.0236s0031, Kalax.0293s0022, Kalax.0253s0010, Kalax.0238s0034, Kalax.1194s0010, Kalax.0445s0041, Kalax.0012s0180, Kalax.0191s0004, Kalax.0410s0040, Kalax.0025s0093, Kalax.0224s0008, Kalax.0158s0075, Kalax.0760s0009, Kalax.0181s0046, Kalax.0224s0005, Kalax.0162s0105, Kalax.0720s0007,
Kalax.0429s0011, Kalax.0607s0015, Kalax.0087s0015, Kalax.0126s0001, Kalax.0889s0015, Kalax.0035s0042, Kalax.0453s0013, Kalax.0028s0202, Kalax.0903s0004, Kalax.0053s0087, Kalax.0637s0018, Kalax.0966s0003, Kalax.0973s0005, Kalax.2221s0001, Kalax.1302s0001, Kalax.0301s0007, Kalax.0354s0017, Kalax.0015s0110, Kalax.0684s0010, Kalax.0196s0095, Kalax.0239s0038, Kalax.0130s0071, Kalax.0293s0030, Kalax.0234s0058, Kalax.0633s0014,
Kalax.0661s0008, Kalax.0451s0015, Kalax.0077s0084, Kalax.1019s0003, Kalax.0408s0045, Kalax.0022s0150, Kalax.0042s0110, Kalax.0035s0032, Kalax.0037s0137, Kalax.0306s0012, Kalax.0778s0006, Kalax.0122s0063, Kalax.0016s0099, Kalax.0312s0011, Kalax.0497s0027, Kalax.0216s0041, Kalax.0055s0110, Kalax.0157s0046, Kalax.0039s0087, Kalax.0714s0003, Kalax.0004s0203, Kalax.0347s0019, Kalax.0254s0010, Kalax.0052s0015, Kalax.0833s0013,
Kalax.0041s0132, Kalax.0005s0131, Kalax.0068s0096, Kalax.0048s0024, Kalax.0661s0015, Kalax.0614s0025, Kalax.1418s0001, Kalax.0132s0020, Kalax.0685s0023, Kalax.1717s0003, Kalax.0409s0010, Kalax.0361s0032, Kalax.0265s0016, Kalax.0128s0063, Kalax.0451s0029, Kalax.0579s0019, Kalax.0808s0007, Kalax.0450s0043, Kalax.1345s0005, Kalax.0625s0013, Kalax.0152s0088, Kalax.0162s0021, Kalax.1159s0003, Kalax.0332s0018, Kalax.0030s0104,
Kalax.0710s0022, Kalax.0259s0036, Kalax.0415s0011, Kalax.0143s0061, Kalax.0002s0203, Kalax.0120s0067, Kalax.0940s0008, Kalax.0058s0086, Kalax.1529s0003, Kalax.0144s0006, Kalax.0029s0143, Kalax.0680s0002, Kalax.1183s0008, Kalax.0083s0042, Kalax.0002s0123, Kalax.0005s0082, Kalax.0364s0002, Kalax.0610s0023, Kalax.0422s0031, Kalax.1434s0003, Kalax.0026s0013, Kalax.0384s0032, Kalax.0128s0065, Kalax.1183s0007, Kalax.0726s0002,
Kalax.0181s0010, Kalax.0292s0001, Kalax.0427s0022, Kalax.0328s0024, Kalax.0416s0034, Kalax.0683s0006, Kalax.1191s0006, Kalax.0397s0002, Kalax.1059s0002, Kalax.0114s0001, Kalax.0560s0012, Kalax.0121s0042, Kalax.0002s0289, Kalax.0697s0005, Kalax.0216s0035, Kalax.0136s0125, Kalax.1273s0002, Kalax.0146s0055, Kalax.0150s0044, Kalax.0111s0082, Kalax.0088s0017, Kalax.0116s0004, Kalax.0038s0037, Kalax.0241s0062, Kalax.0324s0021,
Kalax.0911s0003, Kalax.0024s0074, Kalax.0389s0019, Kalax.0348s0029, Kalax.0043s0125, Kalax.0891s0009, Kalax.0021s0101, Kalax.0054s0046, Kalax.0033s0056, Kalax.0082s0040, Kalax.0822s0003, Kalax.0281s0018, Kalax.0138s0037, Kalax.0029s0089, Kalax.0112s0027, Kalax.0047s0097, Kalax.0008s0152, Kalax.0263s0001, Kalax.0608s0037, Kalax.0120s0058, Kalax.0919s0009, Kalax.0174s0012, Kalax.1052s0006, Kalax.0104s0046, Kalax.0456s0001,
Kalax.0468s0031, Kalax.0481s0029, Kalax.0614s0001, Kalax.0057s0044, Kalax.0342s0029, Kalax.1281s0004, Kalax.1322s0007, Kalax.0914s0006, Kalax.0354s0031, Kalax.1160s0001, Kalax.0012s0010, Kalax.0468s0030, Kalax.0874s0009, Kalax.0135s0053, Kalax.0002s0034, Kalax.0536s0001, Kalax.0490s0032, Kalax.0235s0022, Kalax.0949s0011, Kalax.0133s0056, Kalax.0013s0204, Kalax.0858s0002, Kalax.0012s0085, Kalax.0058s0068, Kalax.0025s0102,
Kalax.0037s0049, Kalax.0513s0020, Kalax.1193s0006, Kalax.0093s0055, Kalax.0056s0081, Kalax.1204s0005, Kalax.0002s0019, Kalax.0254s0026, Kalax.0887s0003, Kalax.0457s0034, Kalax.0403s0030, Kalax.0241s0045, Kalax.0238s0076, Kalax.0069s0025, Kalax.0206s0047, Kalax.0177s0041, Kalax.0021s0146, Kalax.0596s0036, Kalax.0110s0024, Kalax.0130s0010, Kalax.0418s0043, Kalax.0311s0024, Kalax.0907s0002, Kalax.0150s0014, Kalax.0401s0017,
Kalax.0263s0008, Kalax.0032s0155, Kalax.0118s0086, Kalax.0243s0033, Kalax.0480s0016, Kalax.0190s0052, Kalax.0051s0061, Kalax.0161s0041, Kalax.0152s0090, Kalax.0051s0032, Kalax.0377s0028, Kalax.0027s0054, Kalax.0053s0032, Kalax.0596s0027, Kalax.2529s0001, Kalax.0022s0134, Kalax.0146s0001, Kalax.1307s0003, Kalax.0392s0017, Kalax.0010s0126, Kalax.0446s0013, Kalax.0157s0017, Kalax.0018s0146, Kalax.0024s0134, Kalax.0868s0006
